# Ascorbate and aldarate metabolism - Sphaerospermopsis torques-reginae
KEGG pathway stoq00053
Organism: Sphaerospermopsis torques-reginae (Prokaryotes > Bacteria > Cyanobacteriota > Sphaerospermopsis)
The steps and any description are KEGG's general ones. This genome's genes are matched to them by orthology.
Only part of this genome's gene assignments is listed here.
Class: Metabolism > Carbohydrate metabolism

[Reactions]
UDP-glucose => UDP-glucuronate. UDP-glucose + H2O + 2 NAD+ <=> UDP-glucuronate + 2 NADH + 2 H+ (R00286, EC 1.1.1.22). Catalysed by UDPglucose 6-dehydrogenase: K2F26_12945.
D-Glucuronolactone <=> D-Glucarate. D-Glucuronolactone + NAD+ + 2 H2O <=> D-Glucarate + NADH + H+ (R02957, EC 1.2.1.3). Catalysed by aldehyde dehydrogenase (NAD+): K2F26_19765, K2F26_21810.
2,5-Dioxopentanoate <=> 2-Oxoglutarate. 2,5-Dioxopentanoate + NADP+ + H2O <=> 2-Oxoglutarate + NADPH + H+ (R00264, EC 1.2.1.3). Catalysed by aldehyde dehydrogenase (NAD+): K2F26_19765, K2F26_21810.
